Oxidative phosphorylation - Parvicella tangerina
KEGG pathway ptan00190
Organism: Parvicella tangerina (Prokaryotes > Bacteria > Bacteroidota > Parvicella)
Projected from a reference pathway through KEGG orthologs, so not all of it need apply to this organism.
Only part of this genome's gene assignments is listed here.
Class: Metabolism > Energy metabolism

[Reactions]
- Succinate + Quinone => Fumarate + Hydroquinone. Quinone + Succinate <=> Hydroquinone + Fumarate (R02164, EC 1.3.5.1). Catalysed by succinate dehydrogenase flavoprotein subunit: frdA (CRYO30217_02955); succinate dehydrogenase iron-sulfur subunit: frdB (CRYO30217_02957).

[Other genes on the map]
- ppk (CRYO30217_00710): Polyphosphate kinase [K00937; EC 2.7.4.1]
- ppa (CRYO30217_00246): Inorganic pyrophosphatase [K01507; EC 3.6.1.1]
- atpB (CRYO30217_02795): F-type H+-transporting ATPase subunit a [K02108]
- atpF (CRYO30217_02793): F-type H+-transporting ATPase subunit b [K02109]
- atpH_2 (CRYO30217_02794): F-type H+-transporting ATPase subunit c [K02110]
- atpA (CRYO30217_02791): ATP synthase subunit alpha [K02111; EC 7.1.2.2, 7.2.2.1]
- atpD (CRYO30217_03456): ATP synthase subunit beta [K02112; EC 7.1.2.2, 7.2.2.1]
- atpC (CRYO30217_03455): F-type H+-transporting ATPase subunit epsilon [K02114]
- atpG (CRYO30217_02790): F-type H+-transporting ATPase subunit gamma [K02115]
- cyoE (CRYO30217_00492): Protoheme IX farnesyltransferase [K02257; EC 2.5.1.141]
- coxN (CRYO30217_03101): Alternative cytochrome c oxidase subunit 1 [K02274; EC 7.1.1.9]
- ctaE (CRYO30217_00494): putative cytochrome c oxidase subunit 3 [K02276; EC 7.1.1.9]
- CRYO30217_00770: hypothetical protein [K15862; EC 7.1.1.9]
